Phosphatidylethanolamine biosynthesis in Lineolata rhizophorae

Class: Phospholipid metabolism. Proteins placed by automatic annotation (unreviewed entries).

Sub-pathway: phosphatidylethanolamine from CDP-diacylglycerol
Step 1 of 2: CDP-diacylglycerol--serine O-phosphatidyltransferase (EC 2.7.8.8). Genes: BDY21DRAFT_282530 (A0A6A6P6M8)
  a CDP-1,2-diacyl-sn-glycerol + L-serine = a 1,2-diacyl-sn-glycero-3-phospho-L-serine + CMP + H(+) [RHEA:16913]
Step 2 of 2: phosphatidylserine decarboxylase (EC 4.1.1.65). Genes: PSD2 (BDY21DRAFT_355577, A0A6A6NQ27), PSD1 (BDY21DRAFT_388856, A0A6A6PCX9)
  a 1,2-diacyl-sn-glycero-3-phospho-L-serine + H(+) = a 1,2-diacyl-sn-glycero-3-phosphoethanolamine + CO2 [RHEA:20828]

Not placed at a step:
Other members. Genes: BDY21DRAFT_383424 (A0A6A6PBP8)
